Organism: Neptunomonas qingdaonensis. Proteins placed by automatic annotation (unreviewed entries).

Sub-pathway: L-glutamate from L-proline
Step 2 of 2: L-glutamate gamma-semialdehyde dehydrogenase (EC 1.2.1.88); proline dehydrogenase (EC 1.5.5.2). Genes: SAMN05216175_101438 (A0A1I2MBI4)
  L-glutamate 5-semialdehyde + NAD(+) + H2O = L-glutamate + NADH + 2 H(+) [RHEA:30235]
  L-proline + a quinone = (S)-1-pyrroline-5-carboxylate + a quinol + H(+) [RHEA:23784]

Pathway: L-proline degradation into L-glutamate (amino-acid degradation) in Neptunomonas qingdaonensis.
